EMBL GEMs Flavobacterium caeni CGMCC 1 7031: Valine, leucine and isoleucine degradation
Organism: Flavobacterium caeni CGMCC 1 7031
4 reactions and 2 genes.
The model file names no subsystems; reactions are grouped by the subsystem or pathway that their identifiers have in BiGG, VMH, KEGG or MetaCyc, so a group may be only a fragment of its pathway.

1. 3-hydroxyacyl-CoA dehydratase (3-hydroxyisobutyryl-CoA) (mitochondria), EC 4.2.1.17
   H2O + 2-Methylprop-2-enoyl-CoA → (S)-3-Hydroxyisobutyryl-CoA  (cytosol)

2. 2 Methylprop 2 enoyl CoA  2 Methylbut 2 enoyl CoA, EC 4.2.1.17
   H2O + Trans-2-Methylbut-2-enoyl-CoA ⇌ (S)-3-Hydroxy-2-methylbutyryl-CoA  (cytosol)

3. 3 hydroxyacyl CoA dehydrogenase  2 Methylacetoacetyl CoA, EC 1.1.1.35
   NAD+ + (S)-3-Hydroxy-2-methylbutyryl-CoA ⇌ H+ + NADH + 2-Methyl-3-acetoacetyl-CoA  (cytosol)
   Genes: WP_091140774.1

4. 2-Methylacetyl-CoA thiolase, EC 2.3.1.9
   CoA + 2-Methyl-3-acetoacetyl-CoA → Acetyl-CoA + Propanoyl-CoA  (cytosol)
   Genes: WP_091140773.1

Genes: WP_091140774.1, WP_091140773.1